Organism: Actinocatenispora comari. Proteins placed by automatic annotation (unreviewed entries).

Member: 6-carboxytetrahydropterin synthase (EC 4.1.2.50). Genes: exsC (NUM_43090, A0A8J4AE83)
  7,8-dihydroneopterin 3'-triphosphate + H2O = 6-carboxy-5,6,7,8-tetrahydropterin + triphosphate + acetaldehyde + 2 H(+) [RHEA:27966]
Member: 7-carboxy-7-deazaguanine synthase (EC 4.3.99.3). Genes: queE (NUM_43100, A0A8J4AD15)
  6-carboxy-5,6,7,8-tetrahydropterin + H(+) = 7-carboxy-7-carbaguanine + NH4(+) [RHEA:27974]
Member: 7-cyano-7-deazaguanine synthase (EC 6.3.4.20). Genes: queC (NUM_43080, A0A8J4ACW8)
  7-carboxy-7-carbaguanine + NH4(+) + 2 ATP = 7-cyano-7-carbaguanine + 2 AMP + 2 diphosphate + 2 H(+) [RHEA:27982]

Pathway: 7-cyano-7-deazaguanine biosynthesis (purine metabolism) in Actinocatenispora comari.
